A KEGG organism pathway
Organism: Thermococcus radiotolerans (Prokaryotes > Archaea > Methanobacteriota > Thermococcus)
Derived from the reference map by orthology, which does not show that the pathway is active here.

## Reaction sequence 1
1) D-Glucose 1-phosphate => dTDP-glucose. dTTP + D-Glucose 1-phosphate <=> Diphosphate + dTDP-glucose (R02328, EC 2.7.7.24). Catalysed by glucose-1-phosphate thymidylyltransferase: A3L10_09645, A3L10_09690; UDP-N-acetylglucosamine diphosphorylase / glucose-1-phosphate thymidylyltransferase / UDP-N-acetylgalactosamine diphosphorylase / glucosamine-1-phosphate N-acetyltransferase / galactosamine-1-phosphate N-acetyltransferase: A3L10_04085.
2) dTDP-glucose => dTDP-4-oxo-6-deoxy-D-glucose. dTDP-glucose <=> dTDP-4-oxo-6-deoxy-D-glucose + H2O (R06513, EC 4.2.1.46). Catalysed by dTDP-glucose 4,6-dehydratase: A3L10_09640.
3) dTDP-4-oxo-6-deoxy-D-glucose <=> dTDP-4-dehydro-beta-L-rhamnose (R06514, EC 5.1.3.13). Catalysed by dTDP-4-dehydrorhamnose 3,5-epimerase: A3L10_09635.
4) dTDP-4-dehydro-beta-L-rhamnose => dTDP-L-rhamnose. dTDP-L-rhamnose + NADP+ <=> dTDP-4-dehydro-beta-L-rhamnose + NADPH + H+ (R02777, EC 1.1.1.133). Catalysed by dTDP-4-dehydrorhamnose reductase: A3L10_09630.

## Reaction sequence 2
1) UDP-N-acetyl-alpha-D-glucosamine <=> UDP-N-acetyl-D-mannosamine (R00420, EC 5.1.3.14). Catalysed by UDP-N-acetylglucosamine 2-epimerase (non-hydrolysing): A3L10_03335.
2) UDP-N-acetyl-D-mannosamine => UDP-N-acetyl-D-mannosaminouronate. UDP-N-acetyl-D-mannosamine + 2 NAD+ + H2O <=> UDP-N-acetyl-D-mannosaminouronate + 2 NADH + 2 H+ (R03317, EC 1.1.1.336). Catalysed by UDP-N-acetyl-D-mannosaminuronic acid dehydrogenase: A3L10_03330.

## Further reactions
  UDP-glucose => UDP-glucuronate. UDP-glucose + H2O + 2 NAD+ <=> UDP-glucuronate + 2 NADH + 2 H+ (R00286, EC 1.1.1.22). Catalysed by UDPglucose 6-dehydrogenase: A3L10_08865.
  D-Mannose 1-phosphate <=> GDP-mannose. GTP + D-Mannose 1-phosphate <=> Diphosphate + GDP-mannose (R00885, EC 2.7.7.13). Catalysed by mannose-1-phosphate guanylyltransferase: A3L10_02530, A3L10_04420; mannose-1-phosphate guanylyltransferase / mannose-6-phosphate isomerase: cpsB (A3L10_04680).
  D-Glucose 1-phosphate <=> UDP-glucose. UTP + D-Glucose 1-phosphate <=> Diphosphate + UDP-glucose (R00289, EC 2.7.7.9). Catalysed by UTP--glucose-1-phosphate uridylyltransferase: A3L10_08860.
  N-Acetyl-alpha-D-glucosamine 1-phosphate => UDP-N-acetyl-alpha-D-glucosamine. UTP + N-Acetyl-alpha-D-glucosamine 1-phosphate <=> Diphosphate + UDP-N-acetyl-alpha-D-glucosamine (R00416, EC 2.7.7.23). Catalysed by UDP-N-acetylglucosamine diphosphorylase / glucose-1-phosphate thymidylyltransferase / UDP-N-acetylgalactosamine diphosphorylase / glucosamine-1-phosphate N-acetyltransferase / galactosamine-1-phosphate N-acetyltransferase: A3L10_04085.

This pathway is O-Antigen nucleotide sugar biosynthesis - Thermococcus radiotolerans.
KEGG pathway trl00541
Class: Metabolism > Glycan biosynthesis and metabolism

## Modules complete in this genome
  dTDP-L-Rha biosynthesis, Glc-1P => dTDP-L-Rha (M00793)
  UDP-ManNAcA biosynthesis, UDP-GlcNAc => UDP-ManNAcA (M01014)
